AGORA2 Catenibacterium mitsuokai ERR1022284: Pentose and glucuronate interconversions
Organism: Catenibacterium mitsuokai ERR1022284
13 reactions and 13 genes.

1. arabinose-5-phosphate isomerase, EC 5.3.1.13
   D-ribulose 5-phosphate(2-) <=> D-Arabinose 5-phosphate  (cytosol)
   Genes: ERR1022284.contigs.RAST.CDS.5778 or ERR1022284.contigs.RAST.CDS.24
   MetaNetX MNXR300

2. altronate hydrolase, EC 4.2.1.7
   D-Altronate => 2-Dehydro-3-deoxy-D-gluconate + H2O  (cytosol)
   Genes: ERR1022284.contigs.RAST.CDS.3953
   MetaNetX MNXR686

3. 2-dehydro-3-deoxygluconokinase, EC 2.7.1.178, 2.7.1.45
   2-Dehydro-3-deoxy-D-gluconate + ATP => 2-Dehydro-3-deoxy-D-gluconate 6-phosphate + ADP + H+  (cytosol)
   Genes: ERR1022284.contigs.RAST.CDS.3951

4. L-arabinose isomerase, EC 5.3.1.4
   L-arabinose <=> L-Ribulose  (cytosol)
   Genes: ERR1022284.contigs.RAST.CDS.4385
   MetaNetX MNXR5440

5. glucuronate isomerase (D-glucuronate), EC 5.3.1.12
   D-glucuronate <=> D-Fructuronate  (cytosol)
   Genes: ERR1022284.contigs.RAST.CDS.2605
   MetaNetX MNXR2849

6. Mannonate oxidoreductase, EC 1.1.1.57
   D-Mannonate + NAD+ <=> D-Fructuronate + H+ + NADH  (cytosol)
   Genes: ERR1022284.contigs.RAST.CDS.5788
   MetaNetX MNXR3421

7. glucuronate isomerase (D-galacturonate), EC 5.3.1.12
   D-Galacturonate <=> D-Tagaturonate  (cytosol)
   Genes: ERR1022284.contigs.RAST.CDS.2605
   MetaNetX MNXR84894

8. tagaturonate reductase, EC 1.1.1.58
   D-Altronate + NAD+ <=> H+ + NADH + D-Tagaturonate  (cytosol)
   Genes: ERR1022284.contigs.RAST.CDS.2607
   MetaNetX MNXR4977

9. D-mannonate hydrolyase, EC 4.2.1.8
   D-Mannonate => 2-Dehydro-3-deoxy-D-gluconate + H2O  (cytosol)
   Genes: ERR1022284.contigs.RAST.CDS.5560 or ERR1022284.contigs.RAST.CDS.5787
   MetaNetX MNXR3617

10. L-ribulose-phosphate 4-epimerase, EC 5.1.3.4
   L-Ribulose 5-phosphate <=> D-xylulose 5-phosphate(2-)  (cytosol)
   Genes: ERR1022284.contigs.RAST.CDS.4384
   MetaNetX MNXR4588

11. Rhamnulokinase, EC 2.7.1.5
   ATP + L-xylulose <=> ADP + H+ + L-Xylulose 1-phosphate  (cytosol)
   Genes: ERR1022284.contigs.RAST.CDS.3030
   MetaNetX MNXR73818

12. UDPglucoseNAD+ oxidoreductase, EC 1.1.1.22
   H2O + 2 NAD+ + UDPglucose <=> 3 H+ + 2 NADH + UDP-D-glucuronate  (cytosol)
   MetaNetX MNXR70030

13. xylose isomerase, EC 5.3.1.5
   aldehydo-D-xylose <=> D-xylulose  (cytosol)
   Genes: ERR1022284.contigs.RAST.CDS.2577
   MetaNetX MNXR93714

Genes: ERR1022284.contigs.RAST.CDS.5778, ERR1022284.contigs.RAST.CDS.24, ERR1022284.contigs.RAST.CDS.3953, ERR1022284.contigs.RAST.CDS.4385, ERR1022284.contigs.RAST.CDS.3951, ERR1022284.contigs.RAST.CDS.2605, ERR1022284.contigs.RAST.CDS.5788, ERR1022284.contigs.RAST.CDS.5560, ERR1022284.contigs.RAST.CDS.5787, ERR1022284.contigs.RAST.CDS.4384, ERR1022284.contigs.RAST.CDS.3030, ERR1022284.contigs.RAST.CDS.2607, ERR1022284.contigs.RAST.CDS.2577